Folate biosynthesis in Cellvibrio mixtus subsp mixtus J3 8
Subsystem of EMBL GEMs Cellvibrio mixtus subsp mixtus J3 8, a genome-scale metabolic model of Cellvibrio mixtus subsp mixtus J3 8. It holds 3 reactions and 2 genes.
The model file names no subsystems; reactions are grouped by the subsystem or pathway that their identifiers have in BiGG, VMH, KEGG or MetaCyc, so a group may be only a fragment of its pathway.

- Dihydroneopterin → Glycolaldehyde + 2 Amino 4 hydroxy 6 hydroxymethyl 7 8 dihydropteridine in the cytosol. Dihydroneopterin aldolase, no gene assigned.
- 4-Aminobenzoate + 2 Amino 4 hydroxy 6 hydroxymethyl 7 8 dihydropteridine → Dihydropteroate + H2O in the cytosol. Dihydropteroate synthase, encoded by WP_084127860.1.
- Chorismate + Ammonium → 4-amino-4-deoxychorismate + H2O in the cytosol. PABB (EC 2.6.1.85), encoded by WP_039913964.1.